# Cell wall organisation > cellulose

Organism: Gossypium hirsutum
Source: MapMan bin assignment (PLAZA 5.0)

Cell wall organisation > cellulose > cellulose synthase complex (CSC) (100):
Gohir.A05G204800, Gohir.D04G054900, Gohir.A12G072200, Gohir.D12G092600, Gohir.D03G024700, Gohir.A09G122300, Gohir.A12G127150, Gohir.A05G008700, Gohir.A07G040600, Gohir.D07G142000, Gohir.D05G245300, Gohir.A10G068600, Gohir.D06G018000, Gohir.D02G111800, Gohir.D11G201800, Gohir.A11G218600, Gohir.A05G009200, Gohir.A02G066500, Gohir.D02G072400, Gohir.D05G284200, Gohir.A05G203700, Gohir.D05G239000, Gohir.A02G137400, Gohir.A08G144300, Gohir.D12G070100,
Gohir.D07G041900, Gohir.A07G204700, Gohir.D01G109700, Gohir.D13G163700, Gohir.D06G019027, Gohir.A06G116500, Gohir.A13G158650, Gohir.D07G044800, Gohir.A06G111500, Gohir.D08G165300, Gohir.D08G056300, Gohir.D11G199900, Gohir.A06G032680, Gohir.A12G091644, Gohir.D09G118300, Gohir.A08G054100, Gohir.D03G048100, Gohir.D05G156700, Gohir.D05G009900, Gohir.D03G068100, Gohir.D05G114700, Gohir.A10G002700, Gohir.A10G035300, Gohir.A05G359300, Gohir.D06G046400,
Gohir.A07G037800, Gohir.D05G208100, Gohir.A02G108100, Gohir.D11G225100, Gohir.D02G091000, Gohir.A09G122200, Gohir.A06G019600, Gohir.A03G097800, Gohir.A12G091200, Gohir.D05G009200, Gohir.A06G112502, Gohir.A11G195800, Gohir.D10G002700, Gohir.D10G036000, Gohir.A06G045900, Gohir.A07G136600, Gohir.A05G236900, Gohir.A04G110900, Gohir.D06G123200, Gohir.D09G026000, Gohir.A05G008500, Gohir.D07G210700, Gohir.D06G033500, Gohir.D11G226600, Gohir.D10G082600,
Gohir.A05G114400, Gohir.D11G228940, Gohir.D02G116900, Gohir.D09G183900, Gohir.D05G009400, Gohir.A05G283200, Gohir.A03G076300, Gohir.D11G102950, Gohir.A11G192960, Gohir.1Z049455, Gohir.D08G063800, Gohir.A11G224804, Gohir.A08G045800, Gohir.A05G244300, Gohir.D05G206800, Gohir.A01G122300, Gohir.D09G118400, Gohir.A09G026500, Gohir.A11G199000, Gohir.A02G156000, Gohir.A02G093900, Gohir.D12G094700, Gohir.A09G189100, Gohir.D12G130600, Gohir.D06G116700

Cell wall organisation > cellulose > cellulose-hemicellulose network assembly (54):
- Gohir.A12G183800
- Gohir.D11G165400
- Gohir.D09G064100
- Gohir.D11G117300
- Gohir.A10G170600
- Gohir.A03G071100
- Gohir.D13G034900
- Gohir.D08G061633
- Gohir.D11G324700
- Gohir.D10G177700
- Gohir.D03G097600
- Gohir.D01G184000
- Gohir.D10G175400
- Gohir.D12G186700
- Gohir.A13G036600
- Gohir.A09G065100
- Gohir.D07G187400
- Gohir.D12G026766
- Gohir.A05G334350
- Gohir.A08G051900
- Gohir.A10G169100
- Gohir.D02G057700
- Gohir.D13G145500
- Gohir.A01G075800
- Gohir.D06G152300
- Gohir.A13G140700
- Gohir.D12G032500
- Gohir.D12G186750
- Gohir.D13G013901
- Gohir.A03G071000
- Gohir.A11G112200
- Gohir.D10G004700
- Gohir.D01G063100
- Gohir.D13G013900
- Gohir.D11G165500
- Gohir.D07G072000
- Gohir.A10G004700
- Gohir.A12G039850
- Gohir.A01G005300
- Gohir.A12G183700
- Gohir.A07G067400
- Gohir.A06G146100
- Gohir.D08G061600
- Gohir.A02G052900
- Gohir.D01G005400
- Gohir.A07G180900
- Gohir.A01G193750
- Gohir.A13G012700
- Gohir.A11G159400
- Gohir.A12G027300
- Gohir.A11G159360
- Gohir.D03G097400
- Gohir.D04G071700
- Gohir.A11G309300

Cell wall organisation > cellulose > cellulose modification (15):
Gohir.A02G101600 Gohir.A03G119400 Gohir.A03G164400 Gohir.A05G275700 Gohir.A08G096900 Gohir.A11G113300 Gohir.A12G236200 Gohir.D01G142500 Gohir.D02G142800 Gohir.D02G187700 Gohir.D03G082700 Gohir.D05G277800 Gohir.D08G130700 Gohir.D11G118400 Gohir.D12G237400

Identifier: 21.1
Parent bin: Cell wall organisation
Child terms with annotated genes: Cell wall organisation > cellulose > cellulose synthase complex (CSC) (100); Cell wall organisation > cellulose > cellulose-hemicellulose network assembly (54); Cell wall organisation > cellulose > cellulose modification (15)
